# Asmt
Organism: Rattus norvegicus (translated from human by orthology)
Evidence: text mining, prediction, high-throughput screens or automatic expansion of pathway diagrams; not curated as such by hand
Identifier: B3GSH5
Protein name: Acetylserotonin O-methyltransferase

Text-mined or predicted regulation:
1. Crx induces transcription of Asmt [ExTRI; PMID 11677252]
2. Otx2 induces transcription of Asmt [ExTRI; PMID 16563383]